Organism: Muribaculum intestinale. Proteins placed by automatic annotation (unreviewed entries).

Sub-pathway: 3-deoxy-D-manno-octulosonate from D-ribulose 5-phosphate
Step 2 of 3: 3-deoxy-8-phosphooctulonate synthase (EC 2.5.1.55). Genes: A4V02_08190 (A0A1B1SA86)
  D-arabinose 5-phosphate + phosphoenolpyruvate + H2O = 3-deoxy-alpha-D-manno-2-octulosonate-8-phosphate + phosphate [RHEA:14053]

Pathway: 3-deoxy-D-manno-octulosonate biosynthesis (carbohydrate biosynthesis) in Muribaculum intestinale.
